Multi-process regulation > RAM (Regulation of Ace2 and Morphogenesis) signalling > protein kinase component (NDR)
Lotus japonicus, MapMan bin assignment (PLAZA 5.0)

Identifier: 27.12.1
Parent bin: Multi-process regulation > RAM (Regulation of Ace2 and Morphogenesis) signalling

Genes assigned to this bin (8):
Lj5g0021537 Lj6g0015712 Lj1g0023467 Lj1g0021765 Lj6g0021710 Lj5g0006461 Lj1g0010663 Lj5g0003025
